Organism: Setaria italica
Source: SetariaCyc table of 20230103 (computationally predicted pathway/genome database)

Reactions in order:
1. UDP-N-acetyl-α-D-glucosamine + a (3R)-3-hydroxytetradecanoyl-[acp] => UDP-3-O-[(3R)-3-hydroxymyristoyl]-N-acetyl-α-D-glucosamine + a soluble [acyl-carrier protein] (EC 2.3.1.129)
   enzyme: UDP-N-acetylglucosamine acyltransferase, encoded by Seita.5G301100
2. UDP-3-O-[(3R)-3-hydroxymyristoyl]-N-acetyl-α-D-glucosamine + H2O => UDP-3-O-[(3R)-3-hydroxymyristoyl]-α-D-glucosamine + acetate (EC 3.5.1.108)
   enzyme: UDP-3-O-acyl-N-acetylglucosamine deacetylase, encoded by Seita.9G485200, Seita.7G105600
3. a (3R)-3-hydroxytetradecanoyl-[acp] + UDP-3-O-[(3R)-3-hydroxymyristoyl]-α-D-glucosamine => UDP-2-N,3-O-bis[(3R)-3-hydroxytetradecanoyl]-α-D-glucosamine + a soluble [acyl-carrier protein] + H+ (EC 2.3.1.191)
   enzyme: UDP-3-O-(3-hydroxymyristoyl)glucosamine N-acyltransferase, encoded by Seita.2G130000
4. H2O + UDP-2-N,3-O-bis[(3R)-3-hydroxytetradecanoyl]-α-D-glucosamine => 2 H+ + lipid X (E. coli) + UMP (EC 3.6.1.54)
   enzyme: UDP-2,3-diacylglucosamine diphosphatase, encoded by Seita.4G243600
5. lipid X (E. coli) + UDP-2-N,3-O-bis[(3R)-3-hydroxytetradecanoyl]-α-D-glucosamine => lipid A disaccharide (E. coli) + UDP + H+ (EC 2.4.1.182)
   enzyme: lipid A disaccharide synthase, encoded by Seita.5G320500
6. lipid A disaccharide (E. coli) + ATP => lipid IVA (E. coli) + ADP + H+ (EC 2.7.1.130)
   enzyme: tetraacyldisaccharide 4'-kinase, encoded by Seita.3G375600

Genes (7): Seita.5G301100, Seita.9G485200, Seita.7G105600, Seita.2G130000, Seita.4G243600, Seita.5G320500, Seita.3G375600

Pathway name: lipid IVA biosynthesis

Identifier: NAGLIPASYN-PWY
Synonyms: lipid-A-precursor biosynthesis (E. coli)
Pathway class: Lipid IVA Biosynthesis
Linked pathways: UDP-N-acetyl-α-D-glucosamine -> UDP-N-acetyl-D-glucosamine biosynthesis I; lipid IVA (E. coli) -> Kdo transfer to lipid IVA I; a (3R)-3-hydroxytetradecanoyl-[acp] -> palmitate biosynthesis II (bacteria and plants)
Evidence in the reference record: experimental

Summary (from the reference record of this pathway):
Lipid A is a major cell envelop component of Gram-negative bacteria. There is no evidence of existence of lipid A in plants. However many gene homologous of the pathway have been identified from the Arabidopsis genome. It suggests that plants may use a similar pathway in synthesizing structural-similar compounds.
